Propanoate metabolism in Bordetella hinzii F582
Subsystem of AGORA2 Bordetella hinzii F582, a genome-scale metabolic model of Bordetella hinzii F582, version 2.01. It holds 9 reactions and 25 genes.

1. Acetoacetyl Coenzyme A:Acetate Coa-Transferase (AACOAT), EC 6.2.1.16
   Acetoacetate + ATP + CoA => Acetoacetyl-CoA + AMP + Diphosphate  (cytosol)
   Genes: (Bordetella_hinzii_F582__.RAST.CDS.224 or Bordetella_hinzii_F582__.RAST.CDS.1932 or Bordetella_hinzii_F582__.RAST.CDS.3684 or Bordetella_hinzii_F582__.RAST.CDS.3895 or Bordetella_hinzii_F582__.RAST.CDS.2346 or Bordetella_hinzii_F582__.RAST.CDS.1371 or Bordetella_hinzii_F582__.RAST.CDS.1237 or Bordetella_hinzii_F582__.RAST.CDS.2333 or Bordetella_hinzii_F582__.RAST.CDS.3765 or Bordetella_hinzii_F582__.RAST.CDS.1933) and unknown gene

2. Acetate Coenzyme A Ligase (ADP-Forming) (ACCOAL), EC 6.2.1.13
   ATP + CoA + Propionate => ADP + phosphate + Propanoyl-CoA  (cytosol)
   Genes: Bordetella_hinzii_F582__.RAST.CDS.3257 and (Bordetella_hinzii_F582__.RAST.CDS.2496 or Bordetella_hinzii_F582__.RAST.CDS.3254 or Bordetella_hinzii_F582__.RAST.CDS.3230)

3. 2-Methylcitrate Synthase (MCITS), EC 2.3.3.5
   H2O + Oxaloacetate + Propanoyl-CoA => 2-methylcitrate(3-) + CoA + H+  (cytosol)
   Genes: Bordetella_hinzii_F582__.RAST.CDS.3223

4. 2-methylcitrate dehydratase (MCITD), EC 4.2.1.79
   2-methylcitrate(3-) => (Z)-but-2-ene-1,2,3-tricarboxylate + H2O  (cytosol)
   Genes: (Bordetella_hinzii_F582__.RAST.CDS.3224 or Bordetella_hinzii_F582__.RAST.CDS.2049) or (Bordetella_hinzii_F582__.RAST.CDS.985 or Bordetella_hinzii_F582__.RAST.CDS.993)

5. 2-Methylisocitrate Dehydratase (MICITDr), EC 4.2.1.99
   (Z)-but-2-ene-1,2,3-tricarboxylate + H2O <=> (2S,3R)-3-hydroxybutane-1,2,3-tricarboxylate  (cytosol)
   Genes: Bordetella_hinzii_F582__.RAST.CDS.3526

6. methylisocitrate lyase (MCITL2), EC 4.1.3.30
   (2S,3R)-3-hydroxybutane-1,2,3-tricarboxylate <=> Pyruvate + Succinate  (cytosol)
   Genes: Bordetella_hinzii_F582__.RAST.CDS.3222 or Bordetella_hinzii_F582__.RAST.CDS.987 or Bordetella_hinzii_F582__.RAST.CDS.2419

7. Phosphate acetyltransferase (PTA2), EC 2.3.1.8
   phosphate + Propanoyl-CoA => CoA + Propanoyl phosphate  (cytosol)
   Genes: Bordetella_hinzii_F582__.RAST.CDS.1480

8. Propionate kinase (PPAKr), EC 2.7.2.1
   ADP + Propanoyl phosphate <=> ATP + Propionate  (cytosol)
   Genes: Bordetella_hinzii_F582__.RAST.CDS.1479

9. Acetyl Coenzyme A Synthase (Propionate) (ACS2), EC 6.2.1.17
   ATP + CoA + Propionate => AMP + Propanoyl-CoA + Diphosphate  (cytosol)
   Genes: Bordetella_hinzii_F582__.RAST.CDS.3257

Genes: Bordetella_hinzii_F582__.RAST.CDS.224, Bordetella_hinzii_F582__.RAST.CDS.1932, Bordetella_hinzii_F582__.RAST.CDS.3684, Bordetella_hinzii_F582__.RAST.CDS.3895, Bordetella_hinzii_F582__.RAST.CDS.2346, Bordetella_hinzii_F582__.RAST.CDS.1371, Bordetella_hinzii_F582__.RAST.CDS.1237, Bordetella_hinzii_F582__.RAST.CDS.2333, Bordetella_hinzii_F582__.RAST.CDS.3765, Bordetella_hinzii_F582__.RAST.CDS.1933, Bordetella_hinzii_F582__.RAST.CDS.3257, Bordetella_hinzii_F582__.RAST.CDS.2496, Bordetella_hinzii_F582__.RAST.CDS.3254, Bordetella_hinzii_F582__.RAST.CDS.3230, Bordetella_hinzii_F582__.RAST.CDS.3224, Bordetella_hinzii_F582__.RAST.CDS.2049, Bordetella_hinzii_F582__.RAST.CDS.985, Bordetella_hinzii_F582__.RAST.CDS.993, Bordetella_hinzii_F582__.RAST.CDS.3222, Bordetella_hinzii_F582__.RAST.CDS.987, Bordetella_hinzii_F582__.RAST.CDS.2419, Bordetella_hinzii_F582__.RAST.CDS.3223, Bordetella_hinzii_F582__.RAST.CDS.3526, Bordetella_hinzii_F582__.RAST.CDS.1479, Bordetella_hinzii_F582__.RAST.CDS.1480